Tyrosine metabolism - Ketobacter alkanivorans
KEGG pathway kak00350
Organism: Ketobacter alkanivorans (Prokaryotes > Bacteria > other Gammaproteobacteria > Ketobacter)
The steps and any description are KEGG's general ones. This genome's genes are matched to them by orthology.
Class: Metabolism > Amino acid metabolism

Reactions
* L-Tyrosine <=> 3-(4-Hydroxyphenyl)pyruvate. L-Tyrosine + 2-Oxoglutarate <=> 3-(4-Hydroxyphenyl)pyruvate + L-Glutamate (R00734, EC 2.6.1.9). Catalysed by histidinol-phosphate aminotransferase: Kalk_03680, Kalk_17265.
* Tyramine => 4-Hydroxyphenylacetaldehyde. Tyramine + H2O + Oxygen <=> 4-Hydroxyphenylacetaldehyde + Ammonia + Hydrogen peroxide (R02382, EC 1.4.3.4). Catalysed by monoamine oxidase: Kalk_11460.
* Dopamine => 3,4-Dihydroxyphenylacetaldehyde. Dopamine + H2O + Oxygen <=> 3,4-Dihydroxyphenylacetaldehyde + Ammonia + Hydrogen peroxide (R04300, EC 1.4.3.4). Catalysed by monoamine oxidase: Kalk_11460.
* 3-Methoxytyramine => 3-Methoxy-4-hydroxyphenylacetaldehyde. 3-Methoxytyramine + H2O + Oxygen <=> 3-Methoxy-4-hydroxyphenylacetaldehyde + Hydrogen peroxide + Ammonia (R04890, EC 1.4.3.4). Catalysed by monoamine oxidase: Kalk_11460.
* L-Noradrenaline => 3,4-Dihydroxymandelaldehyde. L-Noradrenaline + H2O + Oxygen <=> 3,4-Dihydroxymandelaldehyde + Ammonia + Hydrogen peroxide (R02532, EC 1.4.3.4). Catalysed by monoamine oxidase: Kalk_11460.
* L-Normetanephrine => 3-Methoxy-4-hydroxyphenylglycolaldehyde. L-Normetanephrine + H2O + Oxygen <=> 3-Methoxy-4-hydroxyphenylglycolaldehyde + Ammonia + Hydrogen peroxide (R04893, EC 1.4.3.4). Catalysed by monoamine oxidase: Kalk_11460.
* L-Adrenaline => 3,4-Dihydroxymandelaldehyde. L-Adrenaline + H2O + Oxygen <=> 3,4-Dihydroxymandelaldehyde + Methylamine + Hydrogen peroxide (R02919, EC 1.4.3.4). Catalysed by monoamine oxidase: Kalk_11460.
* L-Metanephrine => 3-Methoxy-4-hydroxyphenylglycolaldehyde. L-Metanephrine + H2O + Oxygen <=> 3-Methoxy-4-hydroxyphenylglycolaldehyde + Hydrogen peroxide + Methylamine (R04894, EC 1.4.3.4). Catalysed by monoamine oxidase: Kalk_11460.
* 3,4-Dihydroxyphenylethyleneglycol <=> 3,4-Dihydroxymandelaldehyde. 3,4-Dihydroxyphenylethyleneglycol + NAD+ <=> 3,4-Dihydroxymandelaldehyde + NADH + H+ (R04880, EC 1.1.1.1). Catalysed by S-(hydroxymethyl)glutathione dehydrogenase / alcohol dehydrogenase: Kalk_17070.
